AGORA2 Bacillus megaterium SF185: NAD metabolism
Organism: Bacillus megaterium SF185
14 reactions and 16 genes.

1. L-aspartate oxidase (ASPO1), EC 1.4.3.16
   L-aspartate + H2O + O2 -> Hydrogen peroxide + Ammonium + Oxaloacetate  (cytosol)
   Genes: Bacillus_megaterium_SF185__.RAST.CDS.5217

2. L-aspartate oxidase (ASPO5), EC 1.4.3.16
   L-aspartate + Fumarate -> H+ + Iminoaspartate + Succinate  (cytosol)

3. quinolinate synthase (QULNS), EC 4.1.99.-
   Dihydroxyacetone phosphate + Iminoaspartate -> 2 H2O + phosphate + quinolinate(2-)  (cytosol)
   Genes: Bacillus_megaterium_SF185__.RAST.CDS.5215

4. Nicotinate-Nucleotide Diphosphorylase (Carboxylating) (NNDPR), EC 2.4.2.19
   2 H+ + 5-Phospho-alpha-D-ribose 1-diphosphate + quinolinate(2-) -> CO2 + Nicotinate D-ribonucleotide + Diphosphate  (cytosol)
   Genes: Bacillus_megaterium_SF185__.RAST.CDS.5216

5. Nicotinate-Nucleotide Adenylyltransferase (NNATr), EC 2.7.7.1, 2.7.7.18
   ATP + H+ + Nicotinate D-ribonucleotide -> Deamino-NAD+ + Diphosphate  (cytosol)
   Genes: Bacillus_megaterium_SF185__.RAST.CDS.5145 or Bacillus_megaterium_SF185__.RAST.CDS.2637

6. NAD synthase (nh3) (NADS1), EC 6.3.1.5, 6.3.5.1
   ATP + Deamino-NAD+ + Ammonium -> AMP + H+ + NAD+ + Diphosphate  (cytosol)
   Genes: Bacillus_megaterium_SF185__.RAST.CDS.1562 or Bacillus_megaterium_SF185__.RAST.CDS.2638

7. Nicotinate-nucleotide dimethylbenzimidazole phosphoribosyltransferase (NNDMBRT), EC 2.4.2.21
   5,6-Dimethylbenzimidazole + Nicotinate D-ribonucleotide -> N1-(5-Phospho-alpha-D-ribosyl)-5,6-dimethylbenzimidazole + H+ + Nicotinate  (cytosol)
   Genes: Bacillus_megaterium_SF185__.RAST.CDS.3533

8. NAPRTase (NAPRT), EC 2.4.2.11
   H+ + Nicotinate + 5-Phospho-alpha-D-ribose 1-diphosphate -> Nicotinate D-ribonucleotide + Diphosphate  (cytosol)
   Genes: Bacillus_megaterium_SF185__.RAST.CDS.1561 or Bacillus_megaterium_SF185__.RAST.CDS.2636

9. nucleotide phosphatase (NP1_r), EC 2.4.2.1
   H+ + Nicotinate + alpha-D-Ribose 1-phosphate <-> Nicotinate D-ribonucleoside + phosphate  (cytosol)
   Genes: Bacillus_megaterium_SF185__.RAST.CDS.4568 or Bacillus_megaterium_SF185__.RAST.CDS.4953 or Bacillus_megaterium_SF185__.RAST.CDS.3048

10. L-aspartate oxidase (ASPO6), EC 1.4.3.16
   L-aspartate + O2 -> Hydrogen peroxide + H+ + Iminoaspartate  (cytosol)
   Genes: Bacillus_megaterium_SF185__.RAST.CDS.5217

11. NAD Kinase (NADK), EC 2.7.1.23
   ATP + NAD+ -> ADP + H+ + NADP+  (cytosol)
   Genes: Bacillus_megaterium_SF185__.RAST.CDS.5370 or Bacillus_megaterium_SF185__.RAST.CDS.670

12. NAD kinase (dTTP) (NADK2), EC 2.7.1.23
   dTTP + NAD+ -> dTDP + H+ + NADP+  (cytosol)
   Genes: Bacillus_megaterium_SF185__.RAST.CDS.5370 or Bacillus_megaterium_SF185__.RAST.CDS.670

13. Purine-Nucleoside Phosphorylase (PNP), EC 2.4.2.-, 2.4.2.1
   phosphate + N-Ribosylnicotinamide <-> H+ + Nicotinamide + alpha-D-Ribose 1-phosphate  (cytosol)
   Genes: Bacillus_megaterium_SF185__.RAST.CDS.4953 or Bacillus_megaterium_SF185__.RAST.CDS.3048 or Bacillus_megaterium_SF185__.RAST.CDS.4568

14. nicotinamidase (NNAM), EC 3.5.1.19
   H2O + Nicotinamide -> Nicotinate + Ammonium  (cytosol)
   Genes: Bacillus_megaterium_SF185__.RAST.CDS.2635